Heme A biosynthesis in Glycocaulis alkaliphilus

Class: Porphyrin-containing compound metabolism. Proteins placed by automatic annotation (unreviewed entries).

Sub-pathway: heme A from heme O
Step 1 of 1: heme a synthase (EC 1.17.99.9). Genes: ctaA (X907_1825, A0A3T0EAM0)
  Fe(II)-heme o + 2 A + H2O = Fe(II)-heme a + 2 AH2 [RHEA:63388]
